Pathway: Folate biosynthesis - Allochromatium vinosum
KEGG pathway alv00790
Organism: Allochromatium vinosum (Prokaryotes > Bacteria > other Gammaproteobacteria > Allochromatium)
Derived from the reference map by orthology, which does not show that the pathway is active here.
Class: Metabolism > Metabolism of cofactors and vitamins

Tetrahydrofolate biosynthesis, GTP => THF (module M00126, complete in this genome):
1) GTP => Formamidopyrimidine nucleoside triphosphate. GTP + H2O <=> Formamidopyrimidine nucleoside triphosphate (R00428, EC 3.5.4.16). Catalysed by GTP cyclohydrolase IB: Alvin_0766.
2) Formamidopyrimidine nucleoside triphosphate => 2,5-Diaminopyrimidine nucleoside triphosphate. Formamidopyrimidine nucleoside triphosphate + H2O <=> 2,5-Diaminopyrimidine nucleoside triphosphate + Formate (R05046, EC 3.5.4.16). Catalysed by GTP cyclohydrolase IB: Alvin_0766.
3) 2,5-Diaminopyrimidine nucleoside triphosphate <=> 2,5-Diamino-6-(5'-triphosphoryl-3',4'-trihydroxy-2'-oxopentyl)-amino-4-oxopyrimidine (R05048, EC 3.5.4.16). Catalysed by GTP cyclohydrolase IB: Alvin_0766.
4) 2,5-Diamino-6-(5'-triphosphoryl-3',4'-trihydroxy-2'-oxopentyl)-amino-4-oxopyrimidine => 7,8-Dihydroneopterin 3'-triphosphate. 7,8-Dihydroneopterin 3'-triphosphate + H2O <=> 2,5-Diamino-6-(5'-triphosphoryl-3',4'-trihydroxy-2'-oxopentyl)-amino-4-oxopyrimidine (R04639, EC 3.5.4.16). Catalysed by GTP cyclohydrolase IB: Alvin_0766.
5) 7,8-Dihydroneopterin 3'-triphosphate => Dihydroneopterin phosphate. 7,8-Dihydroneopterin 3'-triphosphate + H2O <=> Dihydroneopterin phosphate + Diphosphate (R04638, EC 3.6.1.67). Catalysed by dihydroneopterin triphosphate diphosphatase: Alvin_0721.
6) Dihydroneopterin phosphate => 7,8-Dihydroneopterin. Reaction R04621. No gene is listed for this step.
7) 7,8-Dihydroneopterin => 6-(Hydroxymethyl)-7,8-dihydropterin. 7,8-Dihydroneopterin <=> Glycolaldehyde + 6-(Hydroxymethyl)-7,8-dihydropterin (R03504, EC 4.1.2.25). Catalysed by 7,8-dihydroneopterin aldolase/epimerase/oxygenase: Alvin_1833.
8) 6-(Hydroxymethyl)-7,8-dihydropterin => 6-Hydroxymethyl-7,8-dihydropterin diphosphate. ATP + 6-(Hydroxymethyl)-7,8-dihydropterin <=> AMP + 6-Hydroxymethyl-7,8-dihydropterin diphosphate (R03503, EC 2.7.6.3). Catalysed by 2-amino-4-hydroxy-6-hydroxymethyldihydropteridine diphosphokinase: Alvin_1898.
9) From the product of step 7: 6-(Hydroxymethyl)-7,8-dihydropterin => Dihydropteroate. 6-(Hydroxymethyl)-7,8-dihydropterin + 4-Aminobenzoate <=> Dihydropteroate + H2O (R03066, EC 2.5.1.15). Catalysed by dihydropteroate synthase: Alvin_2126.
10) From the product of step 8: 6-Hydroxymethyl-7,8-dihydropterin diphosphate => Dihydropteroate. 6-Hydroxymethyl-7,8-dihydropterin diphosphate + 4-Aminobenzoate <=> Diphosphate + Dihydropteroate (R03067, EC 2.5.1.15). Catalysed by dihydropteroate synthase: Alvin_2126.
11) Dihydropteroate => Dihydrofolate. ATP + Dihydropteroate + L-Glutamate <=> ADP + Orthophosphate + Dihydrofolate (R02237, EC 6.3.2.12, 6.3.2.17). Catalysed by dihydrofolate synthase / folylpolyglutamate synthase: Alvin_1598.
12) Dihydrofolate <=> Tetrahydrofolate. Tetrahydrofolate + NAD+ <=> Dihydrofolate + NADH + H+ (R00936, EC 1.5.1.3). Catalysed by dihydrofolate reductase: Alvin_2149. Alternatively: Tetrahydrofolate + NADP+ <=> Dihydrofolate + NADPH + H+ (R00939, EC 1.5.1.3). Catalysed by dihydrofolate reductase: Alvin_2149.

PreQ1 biosynthesis, GTP => 7-Aminomethyl-7-deazaguanine (module M00988, complete in this genome):
1) GTP => Formamidopyrimidine nucleoside triphosphate. Reaction R00428 (Alvin_0766), as in step 1 of module M00126.
2) Formamidopyrimidine nucleoside triphosphate => 2,5-Diaminopyrimidine nucleoside triphosphate. Reaction R05046 (Alvin_0766), as in step 2 of module M00126.
3) 2,5-Diaminopyrimidine nucleoside triphosphate => 2,5-Diamino-6-(5'-triphosphoryl-3',4'-trihydroxy-2'-oxopentyl)-amino-4-oxopyrimidine. Reaction R05048 (Alvin_0766), as in step 3 of module M00126.
4) 2,5-Diamino-6-(5'-triphosphoryl-3',4'-trihydroxy-2'-oxopentyl)-amino-4-oxopyrimidine => 7,8-Dihydroneopterin 3'-triphosphate. Reaction R04639 (Alvin_0766), as in step 4 of module M00126.
5) 7,8-Dihydroneopterin 3'-triphosphate => 6-Carboxy-5,6,7,8-tetrahydropterin. 7,8-Dihydroneopterin 3'-triphosphate + H2O <=> 6-Carboxy-5,6,7,8-tetrahydropterin + Acetaldehyde + Triphosphate (R09959, EC 4.1.2.50). Catalysed by 6-pyruvoyltetrahydropterin/6-carboxytetrahydropterin synthase: Alvin_1560, Alvin_2762.
6) 6-Carboxy-5,6,7,8-tetrahydropterin => 7-Carboxy-7-carbaguanine. 6-Carboxy-5,6,7,8-tetrahydropterin <=> 7-Carboxy-7-carbaguanine + Ammonia (R10002, EC 4.3.99.3). Catalysed by 7-carboxy-7-deazaguanine synthase: Alvin_2761.
7) 7-Carboxy-7-carbaguanine => 7-Cyano-7-carbaguanine. 2 ATP + Ammonia + 7-Carboxy-7-carbaguanine <=> 2 AMP + 2 Diphosphate + 7-Cyano-7-carbaguanine (R09978, EC 6.3.4.20). Catalysed by 7-cyano-7-deazaguanine synthase: Alvin_2763.
8) 7-Cyano-7-carbaguanine => 7-Aminomethyl-7-carbaguanine. 7-Aminomethyl-7-carbaguanine + 2 NADP+ <=> 7-Cyano-7-carbaguanine + 2 NADPH + 2 H+ (R07605, EC 1.7.1.13). Catalysed by 7-cyano-7-deazaguanine reductase: Alvin_2114.

Further reactions:
- GTP => 2,5-Diamino-6-(5-phospho-D-ribosylamino)pyrimidin-4(3H)-one. GTP + 4 H2O <=> Formate + 2,5-Diamino-6-(5-phospho-D-ribosylamino)pyrimidin-4(3H)-one + 2 Orthophosphate (R00425, EC 3.5.4.25). Catalysed by 3,4-dihydroxy 2-butanone 4-phosphate synthase / GTP cyclohydrolase II: Alvin_1769.
- 7,8-Dihydroneopterin 3'-triphosphate => 6-Pyruvoyltetrahydropterin. 7,8-Dihydroneopterin 3'-triphosphate <=> 6-Pyruvoyltetrahydropterin + Triphosphate (R04286, EC 4.2.3.12). Catalysed by 6-pyruvoyltetrahydropterin/6-carboxytetrahydropterin synthase: Alvin_1560, Alvin_2762.
- GTP => (8S)-3',8-Cyclo-7,8-dihydroguanosine 5'-triphosphate. GTP + S-Adenosyl-L-methionine + Reduced acceptor <=> (8S)-3',8-Cyclo-7,8-dihydroguanosine 5'-triphosphate + 5'-Deoxyadenosine + L-Methionine + Acceptor (R09394, EC 4.1.99.22). Catalysed by GTP 3',8-cyclase: Alvin_3135.
- 7,8-Dihydroneopterin => 7,8-Dihydroxanthopterin. 7,8-Dihydroneopterin + Oxygen <=> 7,8-Dihydroxanthopterin + Formate + Glycolaldehyde (R11037, EC 1.13.11.81). Catalysed by 7,8-dihydroneopterin aldolase/epimerase/oxygenase: Alvin_1833.
- 7,8-Dihydroneopterin <=> 7,8-Dihydromonapterin (R11073, EC 5.1.99.8). Catalysed by 7,8-dihydroneopterin aldolase/epimerase/oxygenase: Alvin_1833.
- 4-(beta-D-Ribofuranosyl)aniline 5'-phosphate + 6-Hydroxymethyl-7,8-dihydropterin diphosphate => N-[(7,8-Dihydropterin-6-yl)methyl]-4-(beta-D-ribofuranosyl)aniline 5'-phosphate. 6-Hydroxymethyl-7,8-dihydropterin diphosphate + 4-(beta-D-Ribofuranosyl)aniline 5'-phosphate <=> N-[(7,8-Dihydropterin-6-yl)methyl]-4-(beta-D-ribofuranosyl)aniline 5'-phosphate + Diphosphate (R10339, EC 2.5.1.105). Catalysed by 7,8-dihydropterin-6-yl-methyl-4-(beta-D-ribofuranosyl)aminobenzene 5'-phosphate synthase: Alvin_1455.
- Dihydrofolate <=> Folate. Dihydrofolate + NAD+ <=> Folate + NADH + H+ (R02235, EC 1.5.1.3). Catalysed by dihydrofolate reductase: Alvin_2149.
- Folate => Tetrahydrofolate. Tetrahydrofolate + 2 NAD+ <=> Folate + 2 NADH + 2 H+ (R00937, EC 1.5.1.3). Catalysed by dihydrofolate reductase: Alvin_2149.
- Tetrahydrofolate <=> THF-L-glutamate. ATP + Tetrahydrofolate + L-Glutamate <=> ADP + Orthophosphate + THF-L-glutamate (R00942, EC 6.3.2.17). Catalysed by dihydrofolate synthase / folylpolyglutamate synthase: Alvin_1598.
- Folate => Tetrahydrofolate. Tetrahydrofolate + 2 NADP+ <=> Folate + 2 NADPH + 2 H+ (R00940, EC 1.5.1.3). Catalysed by dihydrofolate reductase: Alvin_2149.
- Dihydrofolate <=> Folate. Dihydrofolate + NADP+ <=> Folate + NADPH + H+ (R02236, EC 1.5.1.3). Catalysed by dihydrofolate reductase: Alvin_2149.
- 4a-Hydroxytetrahydrobiopterin => Dihydrobiopterin. 4a-Hydroxytetrahydrobiopterin <=> Dihydrobiopterin + H2O (R04734, EC 4.2.1.96). Catalysed by 4a-hydroxytetrahydrobiopterin dehydratase: Alvin_1735.
- 7,8-Dihydrobiopterin => Tetrahydrobiopterin. Tetrahydrobiopterin + NADP+ <=> 7,8-Dihydrobiopterin + NADPH + H+ (R11765, EC 1.5.1.3). Catalysed by dihydrofolate reductase: Alvin_2149.
- Chorismate => 4-Amino-4-deoxychorismate. Chorismate + L-Glutamine <=> 4-Amino-4-deoxychorismate + L-Glutamate (R01716, EC 2.6.1.85). Catalysed by para-aminobenzoate synthetase component I: Alvin_2806.
- 4-Amino-4-deoxychorismate => 4-Aminobenzoate. 4-Amino-4-deoxychorismate <=> 4-Aminobenzoate + Pyruvate (R05553, EC 4.1.3.38). Catalysed by 4-amino-4-deoxychorismate lyase: Alvin_1888.
- THF-polyglutamate <=> THF-polyglutamate. ATP + THF-polyglutamate(n) + L-Glutamate <=> ADP + Orthophosphate + THF-polyglutamate(n+1) (R04241, EC 6.3.2.17). Catalysed by dihydrofolate synthase / folylpolyglutamate synthase: Alvin_1598.

Other genes on the map:
- Alvin_0575: molybdenum cofactor biosynthesis protein
- Alvin_2910: molybdenum cofactor biosynthesis protein

Modules complete in this genome:
- Tetrahydrofolate biosynthesis, GTP => THF (M00126)
- PreQ1 biosynthesis, GTP => 7-Aminomethyl-7-deazaguanine (M00988)
